Lipopolysaccharide biosynthesis in Gordonibacter massiliensis (ex Traore et al. 2017)
Subsystem of 1841863.17 (emmamglass/ProbioticsAndWomensHealth), a genome-scale metabolic model of Gordonibacter massiliensis (ex Traore et al. 2017). It holds 4 reactions and 4 genes.
The model file names no subsystems; reactions are grouped by the subsystem or pathway that their identifiers have in BiGG, VMH, KEGG or MetaCyc, so a group may be only a fragment of its pathway.
Gene identifiers with a prefix, such as bacc:BRDCF_p905, appear to be sequence matches in KEGG and can belong to other species.

1. Udp-2,3-Bis(3-Hydroxytetradecanoyl)Glucosamine:2,3-Bis-(3-Hydroxytetradecanoyl)-Alpha-D-Glucosaminyl-1-Phosphate 2,3-Bis(3-Hydroxytetradecanoyl)-Glucosaminyltransferase, EC 2.4.1.182
   UDP-2,3-bis(3-hydroxytetradecanoyl)glucosamine + Lipid X <-> Lipid A disaccharide + UDP  (cytosol)
   Genes: bacc:BRDCF_p905

2. Endotoxin Synthesis (myristoyl transferase), EC 2.3.1.-
   kdo2-lipid a + ACP <-> Lauroyl-KDO2-lipid IV(A) + Myristoyl-ACP  (cytosol)
   Genes: btrh:F543_17070

3. 3-Deoxy-Manno-Octulosonate-8-Phosphatase, EC 3.1.3.45
   3-Deoxy-D-manno-octulosonate8-phosphate + H2O -> Phosphate + KDO  (cytosol)
   Genes: era:ERE_05920

4. CTP:3-deoxy-D-manno-octulosonate cytidylyltransferase, EC 2.7.7.38
   KDO + CTP -> CMP-KDO + PPi + H+  (cytosol)
   Genes: lyj:FKV23_08795